One subsystem of Hypericibacter-adhaerens (paromita98/RECONSTRUCTION-OF-GENOME-SCALE-METABOLIC-MODEL), a genome-scale metabolic model of Hypericibacter adhaerens: 32 reactions and 1 gene.

1. CDP-diacylglycerol:L-serine 3-phosphatidyltransferase, EC 2.7.8.8
   L-Serine + CDP-diacylglycerol -> 2 H+ + CMP + ps_BS  (cytosol)
   KEGG R01800; MetaNetX MNXR107178

2. Phsophatidyl-L-serine carboxy-lyase, EC 4.1.1.65
   H+ + ps_BS -> CO2 + Phosphatidylethanolamine  (cytosol)
   Genes: NZ_CP042582_1_3836563_3835916
   KEGG R02055; MetaNetX MNXR107292

3. Phosphatidylserine syntase (n-C12:0), EC 2.7.8.8
   L-Serine + CDP-1,2-didodecanoylglycerol -> 2 H+ + CMP + phosphatidylserine didodecanoyl  (cytosol)

4. Phosphatidylserine decarboxylase (n-C12:0), EC 4.1.1.65
   2 H+ + phosphatidylserine didodecanoyl -> CO2 + phosphatidylethanolamine didodecanoyl  (cytosol)
   Genes: NZ_CP042582_1_3836563_3835916

5. Phosphatidylserine syntase (n-C14:0), EC 2.7.8.8
   L-Serine + CDP-1,2-ditetradecanoylglycerol -> 2 H+ + CMP + phosphatidylserine ditetradecanoyl  (cytosol)

6. Phosphatidylserine decarboxylase (n-C14:0), EC 4.1.1.65
   2 H+ + phosphatidylserine ditetradecanoyl -> CO2 + phosphatidylethanolamine ditetradecanoyl  (cytosol)
   Genes: NZ_CP042582_1_3836563_3835916

7. Phosphatidylserine syntase (n-C14:1), EC 2.7.8.8
   L-Serine + CDP-1,2-ditetradec-7-enoylglycerol -> 2 H+ + CMP + phosphatidylserine ditetradec-7-enoyl  (cytosol)

8. Phosphatidylserine decarboxylase (n-C14:1), EC 4.1.1.65
   2 H+ + phosphatidylserine ditetradec-7-enoyl -> CO2 + phosphatidylethanolamine ditetradec-7-enoyl  (cytosol)
   Genes: NZ_CP042582_1_3836563_3835916

9. Phosphatidylserine syntase (n-C16:0), EC 2.7.8.8
   L-Serine + CDP-1,2-dihexadecanoylglycerol -> 2 H+ + CMP + phosphatidylserine dihexadecanoyl  (cytosol)

10. Phosphatidylserine decarboxylase (n-C16:0), EC 4.1.1.65
   2 H+ + phosphatidylserine dihexadecanoyl -> CO2 + phosphatidylethanolamine dihexadecanoyl  (cytosol)
   Genes: NZ_CP042582_1_3836563_3835916

11. Phosphatidylserine syntase (n-C16:1), EC 2.7.8.8
   L-Serine + CDP-1,2-dihexadec-9-enoylglycerol -> 2 H+ + CMP + phosphatidylserine dihexadec-9-enoyl  (cytosol)

12. Phosphatidylserine decarboxylase (n-C16:1), EC 4.1.1.65
   2 H+ + phosphatidylserine dihexadec-9-enoyl -> CO2 + phosphatidylethanolamine dihexadec-9enoyl  (cytosol)
   Genes: NZ_CP042582_1_3836563_3835916

13. Phosphatidylserine syntase (n-C18:0), EC 2.7.8.8
   L-Serine + CDP-1,2-dioctadecanoylglycerol -> 2 H+ + CMP + phosphatidylserine dioctadecanoyl  (cytosol)

14. Phosphatidylserine decarboxylase (n-C18:0), EC 4.1.1.65
   2 H+ + phosphatidylserine dioctadecanoyl -> CO2 + phosphatidylethanolamine dioctadecanoyl  (cytosol)
   Genes: NZ_CP042582_1_3836563_3835916

15. Phosphatidylserine syntase (n-C18:1), EC 2.7.8.8
   L-Serine + CDP-1,2-dioctadec-11-enoylglycerol -> 2 H+ + CMP + phosphatidylserine dioctadec-11-enoyl  (cytosol)

16. Phosphatidylserine decarboxylase (n-C18:1), EC 4.1.1.65
   2 H+ + phosphatidylserine dioctadec-11-enoyl -> CO2 + phosphatidylethanolamine dioctadec-11-enoyl  (cytosol)
   Genes: NZ_CP042582_1_3836563_3835916

17. Phosphatidylserine syntase (Ecoli), EC 2.7.8.8
   L-Serine + CDP-diacylglycerol <-> H+ + CMP + phosphatidylserine (Ecoli)  (cytosol)

18. Phosphatidylserine decarboxylase (Ecoli), EC 4.1.1.65
   H+ + phosphatidylserine (Ecoli) -> CO2 + Phosphatidylethanolamine (Ecoli)  (cytosol)
   Genes: NZ_CP042582_1_3836563_3835916

19. isoheptadecanoyl-CDPdiacylglycerol-serine O-phosphatidyltransferase, EC 2.7.8.8
   L-Serine + CDP-1,2-diisoheptadecanoylglycerol -> 2 H+ + CMP + Diisoheptadecanoylphosphatidylserine  (cytosol)

20. isoheptadecanoyl-phosphatidylserine decarboxylase, EC 4.1.1.65
   2 H+ + Diisoheptadecanoylphosphatidylserine <-> CO2 + Diisoheptadecanoylphosphatidylethanolamine  (cytosol)
   Genes: NZ_CP042582_1_3836563_3835916

21. anteisoheptadecanoyl-CDPdiacylglycerol-serine O-phosphatidyltransferase, EC 2.7.8.8
   L-Serine + CDP-1,2-dianteisoheptadecanoylglycerol -> 2 H+ + CMP + Dianteisoheptadecanoylphosphatidylserine  (cytosol)

22. anteisoheptadecanoyl-phosphatidylserine decarboxylase, EC 4.1.1.65
   2 H+ + Dianteisoheptadecanoylphosphatidylserine <-> CO2 + Dianteisoheptadecanoylphosphatidylethanolamine  (cytosol)
   Genes: NZ_CP042582_1_3836563_3835916

23. isotetradecanoyl-CDPdiacylglycerol-serine O-phosphatidyltransferase, EC 2.7.8.8
   L-Serine + CDP-1,2-diisotetradecanoylglycerol -> 2 H+ + CMP + Diisotetradecanoylphosphatidylserine  (cytosol)

24. isotetradecanoyl-phosphatidylserine decarboxylase, EC 4.1.1.65
   2 H+ + Diisotetradecanoylphosphatidylserine <-> CO2 + Diisotetradecanoylphosphatidylethanolamine  (cytosol)
   Genes: NZ_CP042582_1_3836563_3835916

25. isopentadecanoyl-CDPdiacylglycerol-serine O-phosphatidyltransferase, EC 2.7.8.8
   L-Serine + CDP-1,2-diisopentadecanoylglycerol -> 2 H+ + CMP + Diisopentadecanoylphosphatidylserine  (cytosol)

26. isopentadecanoyl-phosphatidylserine decarboxylase, EC 4.1.1.65
   2 H+ + Diisopentadecanoylphosphatidylserine <-> CO2 + Diisopentadecanoylphosphatidylethanolamine  (cytosol)
   Genes: NZ_CP042582_1_3836563_3835916

27. anteisopentadecanoyl-CDPdiacylglycerol-serine O-phosphatidyltransferase, EC 2.7.8.8
   L-Serine + CDP-1,2-dianteisopentadecanoylglycerol -> 2 H+ + CMP + Dianteisopentadecanoylphosphatidylserine  (cytosol)

28. anteisopentadecanoyl-phosphatidylserine decarboxylase, EC 4.1.1.65
   2 H+ + Dianteisopentadecanoylphosphatidylserine <-> CO2 + Dianteisopentadecanoylphosphatidylethanolamine  (cytosol)
   Genes: NZ_CP042582_1_3836563_3835916

29. isohexadecanoyl-CDPdiacylglycerol-serine O-phosphatidyltransferase, EC 2.7.8.8
   L-Serine + CDP-1,2-diisohexadecanoylglycerol -> 2 H+ + CMP + Diisohexadecanoylphosphatidylserine  (cytosol)

30. isohexadecanoyl-phosphatidylserine decarboxylase, EC 4.1.1.65
   2 H+ + Diisohexadecanoylphosphatidylserine <-> CO2 + Diisohexadecanoylphosphatidylethanolamine  (cytosol)
   Genes: NZ_CP042582_1_3836563_3835916

31. archaetidylserine decarboxylase, EC 4.1.1.65
   H+ + 2,3-O-phytanyl-sn-glycero-1-phosphoserine -> CO2 + 2,3-O-phytanyl-sn-glycero-1-phosphoethanolamine  (cytosol)
   Genes: NZ_CP042582_1_3836563_3835916
   MetaNetX MNXR96051

32. hydroxyarchaetidylserine decarboxylase, EC 4.1.1.65
   H+ + 2-O-(3’-hydroxy)phytanyl-3-O-phytanyl-sn-glycero-l-phosphoserine -> CO2 + 2-O-(3’-hydroxy)phytanyl-3-O-phytanyl-sn-glycero-l-phosphoethanolamine  (cytosol)
   Genes: NZ_CP042582_1_3836563_3835916

Subsystem: phosphatidylethanolamine biosynthesis I